Inositol phosphate metabolism - Luteococcus struthionis OSA5
KEGG pathway lstr00562
Organism: Luteococcus struthionis OSA5
Derived from the reference map by orthology, which does not show that the pathway is active here.
Only part of this genome's gene assignments is listed here.
Class: Metabolism > Carbohydrate metabolism

Reactions
* 2-Deoxy-5-keto-D-gluconic acid => 2-Deoxy-5-keto-D-gluconic acid 6-phosphate. 2-Deoxy-5-keto-D-gluconic acid + ATP <=> 2-Deoxy-5-keto-D-gluconic acid 6-phosphate + ADP (R05661, EC 2.7.1.92). Catalysed by 5-dehydro-2-deoxygluconokinase: iolC (ACOAMO_05115).
